Organism: Bos taurus

Inferred computationally, by protein orthology, from the curated human pathway; names of forms and residue numbers follow that pathway's proteins.

Steps in order:

Step 1. PTK6 translocates to the nucleus
Reaction: p-Y342-PTK6 [cytosol] => p-Y342-PTK6 [nucleoplasm]
Where:
  p-Y342-PTK6: with O4'-phospho-L-tyrosine at 342
Evidence (PubMed): 10913193
Follows, from another pathway: ERBB2 promotes PTK6 autophosphorylation
Next: step 2, step 6, step 5, step 7

Step 2. PTK6 binds KHDRBS1
Reaction: p-Y342-PTK6 + KHDRBS1 => p-Y342-PTK6:KHDRBS1
Compartment: nucleoplasm
Where:
  p-Y342-PTK6:KHDRBS1 = complex of p-Y342-PTK6, KHDRBS1
Evidence (PubMed): 10913193
Next: step 3

Step 3. PTK6 phosphorylates KHDRBS1
Reaction: 3 ATP + p-Y342-PTK6:KHDRBS1 => p-Y342-PTK6 + 3 ADP + phospho-KHDRBS1
Compartment: nucleoplasm
Catalysed by: p-Y342-PTK6:KHDRBS1, protein tyrosine kinase activity (active unit: p-Y342-PTK6) (EC 2.7.10.2)
Where:
  phospho-KHDRBS1: with O4'-phospho-L-tyrosine at 435, O4'-phospho-L-tyrosine at 440, O4'-phospho-L-tyrosine at 443
Evidence (PubMed): 10913193, 16179349, 12482964
Next: step 4

Step 4. Phosphorylated KHDRBS1 translocates to the cytosol
Reaction: phospho-KHDRBS1 [nucleoplasm] => phospho-KHDRBS1 [cytosol]
Evidence (PubMed): 16179349

Step 5. PTK6 phosphorylates SFPQ
Reaction: ATP + SFPQ => ADP + phospho-SFPQ
Compartment: nucleoplasm
Catalysed by: p-Y342-PTK6, protein tyrosine kinase activity (active unit: p-Y342-PTK6) (EC 2.7.10.2)
Where:
  phospho-SFPQ: with O4'-phospho-L-tyrosine
Evidence (PubMed): 19439179

Step 6. PTK6 phosphorylates KHDRBS3
Reaction: ATP + KHDRBS3 => phospho-KHDRBS3 + ADP
Compartment: nucleoplasm
Catalysed by: p-Y342-PTK6, protein tyrosine kinase activity (active unit: p-Y342-PTK6) (EC 2.7.10.2)
Where:
  phospho-KHDRBS3: with O4'-phospho-L-tyrosine
Evidence (PubMed): 15471878

Step 7. PTK6 phosphorylates KHDRBS2
Reaction: ATP + KHDRBS2 => phospho-KHDRBS2 + ADP
Compartment: nucleoplasm
Catalysed by: p-Y342-PTK6, protein tyrosine kinase activity (active unit: p-Y342-PTK6) (EC 2.7.10.2)
Where:
  phospho-KHDRBS2: with O4'-phospho-L-tyrosine
Evidence (PubMed): 15471878

Participating genes (5): KHDRBS1, KHDRBS2, KHDRBS3, PTK6, SFPQ

Pathway: PTK6 Regulates Proteins Involved in RNA Processing
Reactome R-BTA-8849468

Parent pathway: Signaling by PTK6

Evidence (PubMed): 10913193, 15471878, 16179349, 19439179